L-lysine degradation via saccharopine pathway in Alishewanella jeotgali KCTC 22429

Class: Amino-acid degradation. Proteins placed by automatic annotation (unreviewed entries).

Sub-pathway: glutaryl-CoA from L-lysine
Step 6 of 6: dihydrolipoyllysine-residue succinyltransferase (EC 2.3.1.61). Genes: AJE_16824 (H3ZJ00)
  N(6)-[(R)-dihydrolipoyl]-L-lysyl-[protein] + succinyl-CoA = N(6)-[(R)-S(8)-succinyldihydrolipoyl]-L-lysyl-[protein] + CoA [RHEA:15213]
